Organism: Bos taurus. Proteins placed by automatic annotation (unreviewed entries).

Sub-pathway: acetoacetyl-CoA from succinyl-CoA
Step 1 of 1: 3-oxoacid CoA-transferase (EC 2.8.3.5). Genes: OXCT1 (A0A3Q1LV32)
  a 3-oxo acid + succinyl-CoA = a 3-oxoacyl-CoA + succinate [RHEA:24564]
Step 1 of 1: 3-oxoacid CoA-transferase (EC 2.8.3.5). Genes: OXCT2 (A1A4K9), OXCT1 (Q24JZ7)
  a 3-oxo acid + succinyl-CoA = a 3-oxoacyl-CoA + succinate [RHEA:24564]
  acetoacetate + succinyl-CoA = acetoacetyl-CoA + succinate [RHEA:25480]

Not placed at a step:
Other members. Genes: OXCT1 (A0ACM8Q9M8)

Pathway: succinyl-CoA degradation (ketone metabolism) in Bos taurus.
